Organism: Metallosphaera yellowstonensis MK1. Proteins placed by automatic annotation (unreviewed entries).

Sub-pathway: FMN from riboflavin (CTP route)
Step 1 of 1: CTP-dependent riboflavin kinase (EC 2.7.1.161). Genes: ribK (MetMK1DRAFT_00028820, H2C8H2)
  riboflavin + CTP = CDP + FMN + H(+) [RHEA:25021]

Pathway: FMN biosynthesis (cofactor biosynthesis) in Metallosphaera yellowstonensis MK1.
